Cell wall organisation > sporopollenin > biosynthesis > long-chain fatty acid hydroxylase
Pisum sativum, MapMan bin assignment (PLAZA 5.0)

Identifier: 21.8.1.8
Parent bin: Cell wall organisation > sporopollenin > biosynthesis

Genes assigned to this bin (1):
- Psat4g166520
